Glycolysis / Gluconeogenesis in Hydrogenobaculum sp. Y04AAS1
Subsystem of KBase model GCF_000020785.1, a genome-scale metabolic model of Hydrogenobaculum sp. Y04AAS1. It holds 14 reactions and 14 genes.
The model file names no subsystems; reactions are grouped by the subsystem or pathway that their identifiers have in BiGG, VMH, KEGG or MetaCyc, so a group may be only a fragment of its pathway.

1. ATP:pyruvate 2-O-phosphotransferase (rxn00148_c0), EC 2.7.1.40
   ATP + Pyruvate ⇌ ADP + Phosphoenolpyruvate + H+  (cytosol)
   Genes: HY04AAS1_RS02925

2. 2-phospho-D-glycerate hydro-lyase (phosphoenolpyruvate-forming) (rxn00459_c0), EC 4.2.1.11
   2-Phospho-D-glycerate ⇌ H2O + Phosphoenolpyruvate  (cytosol)
   Genes: HY04AAS1_RS06315

3. D-Glyceraldehyde-3-phosphate:NAD+ oxidoreductase(phosphorylating) (rxn00781_c0), EC 1.2.1.12, 1.2.1.59
   NAD + Phosphate + Glyceraldehyde3-phosphate ⇌ NADH + H+ + 1,3-Bisphospho-D-glycerate  (cytosol)
   Genes: HY04AAS1_RS02375

4. ATP:3-phospho-D-glycerate 1-phosphotransferase (rxn01100_c0), EC 2.7.2.3
   ATP + 3-Phosphoglycerate ⇌ ADP + 1,3-Bisphospho-D-glycerate  (cytosol)
   Genes: HY04AAS1_RS03725

5. 3-Phospho-D-glyceroyl phosphate phosphohydrolase (rxn01103_c0), EC 3.6.1.7
   H2O + 1,3-Bisphospho-D-glycerate → Phosphate + H+ + 3-Phosphoglycerate  (cytosol)
   Genes: HY04AAS1_RS00850

6. 2-Phospho-D-glycerate 2,3-phosphomutase (rxn01106_c0), EC 5.4.2.1, 5.4.2.11, 5.4.2.12
   2-Phospho-D-glycerate ⇌ 3-Phosphoglycerate  (cytosol)
   Genes: HY04AAS1_RS07695

7. beta-D-Glucose 6-phosphate ketol-isomerase (rxn02380_c0), EC 5.3.1.9
   beta-D-Glucose 6-phosphate ⇌ D-fructose-6-phosphate  (cytosol)
   Genes: HY04AAS1_RS00845

8. D-glyceraldehyde-3-phosphate aldose-ketose-isomerase (rxn00747_c0), EC 5.3.1.1
   Glyceraldehyde3-phosphate ⇌ Glycerone-phosphate  (cytosol)
   Genes: HY04AAS1_RS06845

9. glycogen synthase (ADPGlc) (rxn08615_c0), EC 2.4.1.21
   ADPglucose + glycogen(n-1) ⇌ ADP + Glycogen  (cytosol)
   Genes: HY04AAS1_RS00020

10. Ethanol:NAD+ oxidoreductase (rxn00543_c0), EC 1.1.1.1, 1.1.1.71
   NAD + Ethanol ⇌ NADH + H+ + Acetaldehyde  (cytosol)
   Genes: HY04AAS1_RS08230

11. Acetaldehyde:NAD+ oxidoreductase (rxn00506_c0), EC 1.2.1.3, 1.2.1.5
   H2O + NAD + Acetaldehyde → NADH + Acetate + 2 H+  (cytosol)
   Genes: HY04AAS1_RS02740

12. Acetate:CoA ligase (AMP-forming) (rxn00175_c0), EC 6.2.1.1
   ATP + CoA + Acetate ⇌ PPi + AMP + Acetyl-CoA + H+  (cytosol)
   Genes: HY04AAS1_RS00460

13. pyruvate:thiamin diphosphate acetaldehydetransferase (decarboxylating) (rxn00011_c0), EC 1.2.4.1, 2.2.1.6, 4.1.1.1
   Pyruvate + TPP + H+ → CO2 + 2-Hydroxyethyl-ThPP  (cytosol)
   Genes: HY04AAS1_RS06075 and HY04AAS1_RS06070

14. alpha-D-Glucose 1-phosphate 1,6-phosphomutase (rxn00704_c0), EC 5.4.2.2, 5.4.2.5
   D-glucose-6-phosphate → Glucose-1-phosphate  (cytosol)

Genes: HY04AAS1_RS02925, HY04AAS1_RS02375, HY04AAS1_RS02740, HY04AAS1_RS00845, HY04AAS1_RS06845, HY04AAS1_RS00020, HY04AAS1_RS03725, HY04AAS1_RS07695, HY04AAS1_RS00850, HY04AAS1_RS08230, HY04AAS1_RS06075, HY04AAS1_RS06070, HY04AAS1_RS06315, HY04AAS1_RS00460